Pyruvate fermentation to lactate in Phaeovulum veldkampii DSM 11550

Class: Fermentation. Proteins placed by automatic annotation (unreviewed entries).

Sub-pathway: (S)-lactate from pyruvate
Step 1 of 1: L-lactate dehydrogenase (EC 1.1.1.27). Genes: ldh (C5F46_04565, A0A2T4JKM3)
  (S)-lactate + NAD(+) = pyruvate + NADH + H(+) [RHEA:23444]
